Organism: Selaginella moellendorffii
Source: MapMan bin assignment (PLAZA 5.0)

Subgroup 1 (2):
SMO114G0126, SMO361G0048

Activating E1 heterodimer (2):
SMO197G0026, SMO365G0074

E2 enzyme (1):
SMO197G0054

E3 ligase activities (3):
SMO115G0269, SMO143G0268, SMO265G0056

Chain-forming-ligase E4 enzyme (1):
SMO116G0096

MapMan bin: Protein homeostasis > ubiquitin-proteasome system > ubiquitin-fold protein conjugation > SUMO conjugation (sumoylation)
Identifier: 19.2.2.2
Parent bin: Protein homeostasis > ubiquitin-proteasome system > ubiquitin-fold protein conjugation
Child terms with annotated genes: Protein homeostasis > ubiquitin-proteasome system > ubiquitin-fold protein conjugation > SUMO conjugation (sumoylation) > ubiquitin-fold protein (SUMO) (2); Protein homeostasis > ubiquitin-proteasome system > ubiquitin-fold protein conjugation > SUMO conjugation (sumoylation) > SUMO activating E1 heterodimer (2); Protein homeostasis > ubiquitin-proteasome system > ubiquitin-fold protein conjugation > SUMO conjugation (sumoylation) > SUMO conjugation E2 enzyme (SCE1) (1); Protein homeostasis > ubiquitin-proteasome system > ubiquitin-fold protein conjugation > SUMO conjugation (sumoylation) > SUMO E3 ligase activities (3); Protein homeostasis > ubiquitin-proteasome system > ubiquitin-fold protein conjugation > SUMO conjugation (sumoylation) > SUMO chain-forming-ligase E4 enzyme (PIAL) (1)
